D-ribose degradation in Geotoga petraea

Class: Carbohydrate metabolism. Proteins placed by automatic annotation (unreviewed entries).

Sub-pathway: D-ribose 5-phosphate from beta-D-ribopyranose
Step 2 of 2: ribokinase (EC 2.7.1.15). Genes: rbsK (SAMN04488588_1720, A0A1G6P625)
  D-ribose + ATP = D-ribose 5-phosphate + ADP + H(+) [RHEA:13697]
